DTTP biosynthesis in Pheucticus melanocephalus

Class: Pyrimidine metabolism. Proteins placed by automatic annotation (unreviewed entries).

Member: thymidylate synthase (EC 2.1.1.45). Genes: Tyms (PHEMEL_R01487, A0A7K7CUF2)
  dUMP + (6R)-5,10-methylene-5,6,7,8-tetrahydrofolate = 7,8-dihydrofolate + dTMP [RHEA:12104]
